Purine nucleoside salvage in Hymenobacter metallilatus

Class: Purine metabolism. Proteins placed by automatic annotation (unreviewed entries).

Other members. Genes: EI290_05405 (A0A3R9M9P4)
